Organism: Brevibacillus borstelensis AK1. Proteins placed by automatic annotation (unreviewed entries).

Sub-pathway: 1-deoxy-D-xylulose 5-phosphate from D-glyceraldehyde 3-phosphate and pyruvate
Step 1 of 1: 1-deoxy-D-xylulose-5-phosphate synthase (EC 2.2.1.7). Genes: dxs (I532_06920, M8E381)
  D-glyceraldehyde 3-phosphate + pyruvate + H(+) = 1-deoxy-D-xylulose 5-phosphate + CO2 [RHEA:12605]

Pathway: 1-deoxy-D-xylulose 5-phosphate biosynthesis (metabolic intermediate biosynthesis) in Brevibacillus borstelensis AK1.
